EMBL GEMs Mycobacterium fragae DSM 45731: Citric Acid Cycle
Organism: Mycobacterium fragae DSM 45731
16 reactions and 22 genes.
The model file names no subsystems; reactions are grouped by the subsystem or pathway that their identifiers have in BiGG, VMH, KEGG or MetaCyc, so a group may be only a fragment of its pathway.

1. Oxoglutarate dehydrogenase (dihydrolipoamide S-succinyltransferase), EC 2.3.1.61
   CoA + S Succinyldihydrolipoamide -> Succinyl-CoA + Dihydrolipoamide  (cytosol)
   Genes: WP_085200082.1

2. Succinyl-CoA synthetase (ADP-forming), EC 6.2.1.5
   ATP + CoA + Succinate <-> ADP + Phosphate + Succinyl-CoA  (cytosol)
   Genes: WP_085194932.1 and WP_085194934.1

3. Fumarate reductase, EC 1.3.99.1
   2-Demethylmenaquinol 8 + Fumarate -> 2-Demethylmenaquinone 8 + Succinate  (cytosol)
   Genes: (WP_085198539.1 and WP_085198541.1 and WP_085198543.1 and WP_085198667.1) or (WP_085198541.1 and WP_085198543.1 and WP_085198667.1 and WP_085199083.1) or (WP_085198541.1 and WP_085198543.1 and WP_085198667.1 and WP_085199084.1)

4. Fumarase, EC 4.2.1.2
   Fumarate + H2O <-> L-Malate  (cytosol)
   Genes: WP_085193524.1

5. Malate dehydrogenase, EC 1.1.1.37
   L-Malate + NAD+ <-> H+ + NADH + Oxaloacetate  (cytosol)
   Genes: WP_085193792.1

6. Citrate synthase, EC 2.3.3.3
   Acetyl-CoA + H2O + Oxaloacetate -> Citrate + CoA + H+  (cytosol)
   Genes: WP_085193593.1 or WP_085194785.1 or WP_085194789.1

7. Aconitase, EC 4.2.1.3
   Citrate <-> Isocitrate  (cytosol)
   Genes: WP_085196733.1

8. Aconitase (half-reaction B, Isocitrate hydro-lyase), EC 4.2.1.3
   Cis-Aconitate + H2O <-> Isocitrate  (cytosol)
   Genes: WP_085194212.1

9. Isocitrate dehydrogenase (NADP), EC 1.1.1.42
   Isocitrate + NADP+ <-> 2-Oxoglutarate + CO2 + NADPH  (cytosol)
   Genes: WP_085198507.1 or WP_085198511.1

10. 2 oxoglutarate decarboxylase, EC 4.1.1.71
   2-Oxoglutarate + H+ -> CO2 + Succinic semialdehyde  (cytosol)
   Genes: WP_085193800.1

11. Aconitase (half-reaction A, Citrate hydro-lyase), EC 4.2.1.3
   Citrate <-> Cis-Aconitate + H2O  (cytosol)
   Genes: WP_085194212.1

12. Citrate lyase, EC 4.1.3.6
   Citrate -> Acetate + Oxaloacetate  (cytosol)
   Genes: WP_085199518.1

13. Malate dehydrogenase (ubiquinone 8 as acceptor)
   L-Malate + Ubiquinone-8 -> Oxaloacetate + Ubiquinol-8  (cytosol)
   Genes: WP_085196379.1

14. Malate dehydrogenase (menaquinone 8 as acceptor)
   L-Malate + Menaquinone 8 -> Menaquinol 8 + Oxaloacetate  (cytosol)
   Genes: WP_085196379.1

15. Fumarate reductase
   Fumarate + Menaquinol 8 -> Menaquinone 8 + Succinate  (cytosol)
   Genes: (WP_085198539.1 and WP_085198541.1 and WP_085198543.1 and WP_085198667.1) or (WP_085198541.1 and WP_085198543.1 and WP_085198667.1 and WP_085199083.1) or (WP_085198541.1 and WP_085198543.1 and WP_085198667.1 and WP_085199084.1)

16. Succinate dehydrogenase, EC 1.3.5.1
   FADH2 + Fumarate -> FAD + Succinate  (cytosol)
   Genes: WP_085198493.1 or (WP_085198539.1 and WP_085198541.1 and WP_085198543.1 and WP_085198667.1) or (WP_085198541.1 and WP_085198543.1 and WP_085198667.1 and WP_085199083.1) or (WP_085198541.1 and WP_085198543.1 and WP_085198667.1 and WP_085199084.1)

Genes: WP_085196733.1, WP_085194212.1, WP_085200082.1, WP_085199518.1, WP_085193593.1, WP_085194785.1, WP_085194789.1, WP_085198539.1, WP_085198541.1, WP_085198543.1, WP_085198667.1, WP_085199083.1, WP_085199084.1, WP_085193524.1, WP_085198507.1, WP_085198511.1, WP_085193792.1, WP_085196379.1, WP_085193800.1, WP_085198493.1, WP_085194932.1, WP_085194934.1